Gut microbiome atlas model msp_0987: Glyoxylate and dicarboxylate metabolism
Organism: unclassified Bacteroidales (metagenomic species pangenome msp_0987)
7 reactions.
The model file names no subsystems; reactions are grouped by the subsystem or pathway that their identifiers have in BiGG, VMH, KEGG or MetaCyc, so a group may be only a fragment of its pathway.

- NAD + Formate -> NADH + CO2 in the cytosol. Formate:NAD+ oxidoreductase (EC 1.2.1.2), no gene assigned.
- NAD + Glycine + Tetrahydrofolate <-> NADH + CO2 + NH3 + 5-10-Methylenetetrahydrofolate in the cytosol. glycine synthase (EC 2.1.2.10), no gene assigned.
- H2O + NAD + Glycolaldehyde -> NADH + 2 H+ + Glycolate in the cytosol. glycolaldehyde:NAD+ oxidoreductase (EC 1.2.1.21), no gene assigned.
- O2 + Glycolate -> H2O2 + Glyoxalate in the cytosol. (S)-2-Hydroxy-acid:oxygen 2-oxidoreductase (EC 1.1.3.15), no gene assigned.
- NADH + Glyoxalate + H+ -> NAD + Glycolate in the cytosol. Glycolate:NAD+ oxidoreductase (EC 1.1.1.26, 1.1.1.29), no gene assigned.
- H2O + 2-Phosphoglycolate -> Phosphate + H+ + Glycolate in the cytosol. 2-Phosphoglycolate phosphohydrolase (EC 3.1.3.18), no gene assigned.
- Hydroxypyruvate <-> Tartronate semialdehyde in the cytosol. Hydroxypyruvate ketol-isomerase (EC 5.3.1.22), no gene assigned.